Organism: Conchiformibius steedae. Proteins placed by automatic annotation (unreviewed entries).

Other members. Genes: hpaC (EII21_07830, A0A3P2A4E1)

Pathway: 4-hydroxyphenylacetate degradation (aromatic compound metabolism) in Conchiformibius steedae.
